Gluconeogenesis in Parvimonas micra KCOM 1535 ChDC B708

Genome GCF_000800295.1 (Tissierellia); 1 of 6 orthologous groups present.

- PpsA, Phosphoenolpyruvate synthase/pyruvate phosphate dikinase (COG0574; EC 2.7.9.1;EC 2.7.9.2): NW74_RS01540 (WP_041953524.1, 874 aa)
Not found in this genome: PckA (COG1866), PckG (COG1274), Fbp (COG0158), FbpC (COG3855), SuhB (COG0483)
